Organism: Ciconia maguari. Proteins placed by automatic annotation (unreviewed entries).

Member: ribonucleoside-diphosphate reductase (EC 1.17.4.1). Genes: Rrm1 (CICMAG_R02077, A0A7L0B6W6)
  a 2'-deoxyribonucleoside 5'-diphosphate + [thioredoxin]-disulfide + H2O = a ribonucleoside 5'-diphosphate + [thioredoxin]-dithiol [RHEA:23252]

Pathway: DNA replication (genetic information processing) in Ciconia maguari.
